Protein modification > phosphorylation > CMGC protein kinase superfamily > CDK protein kinase families > protein kinase (CDKC)
Brachypodium distachyon, MapMan bin assignment (PLAZA 5.0)

Identifier: 18.4.3.1.3
Parent bin: Protein modification > phosphorylation > CMGC protein kinase superfamily > CDK protein kinase families

Genes assigned to this bin (3):
- LOC100824403 (cyclin-dependent kinase C-3)
- LOC100836145 (cyclin-dependent kinase C-2)
- Bradi2g61310
